244447 (GEMsforTrophicLevels): ROS detoxification
Organism: Cynoglossus semilaevis
10 reactions and 4 genes.

reaction | equation | compartment | EC | gene rule | PMID
HMR_3960 | 2 H+ + 2 O2- -> H2O2 + O2 | cytosol | 1.15.1.1 | sod2 or ENSCSEG00000004347 or sod1 | 17603022, 6240978, 7876265
HMR_3980 | 2 H2O2 -> 2 H2O + O2 | cytosol | 1.11.1.6 | cat | 12054464, 1657986
HMR_3982 | 2 H2O2 -> 2 H2O + O2 | mitochondria | 1.11.1.6 | cat | 12054464, 1657986
HMR_4767 | bilirubin + bilirubin-bisglucuronoside -> 2 bilirubin-monoglucuronoside | endoplasmic reticulum | 2.4.1.95 | - | -
HMR_6608 | hydroxide <-> hydroxyl radical | cytosol | - | - | -
HMR_8409 | 2 H+ + 2 O2- -> H2O2 + O2 | extracellular | 1.15.1.1 | ENSCSEG00000004347 | -
HMR_8410 | 2 H+ + 2 O2- -> H2O2 + O2 | mitochondria | 1.15.1.1 | sod2 | -
HMR_8413 | 2 H+ + 2 O2- -> H2O2 + O2 | nucleus | 1.15.1.1 | sod1 | -
HMR_8415 | 2 H+ + 2 O2- -> H2O2 + O2 | peroxisome | 1.15.1.1 | sod1 | -
CATr: Catalase | 2 H2O2 -> 2 H2O + O2 | endoplasmic reticulum | - | - | -